Menaquinone biosynthesis in Caldibacillus thermoamylovorans SSBM

Genome GCF_003096215.1 (Bacilli); 8 of 12 orthologous groups present.

- MenF, Isochorismate synthase (COG1169; EC 5.4.4.2): CQJ30_RS05000 (WP_108897662.1, 465 aa)
  chorismate = isochorismate
- MenD, 2-succinyl-5-enolpyruvyl-6-hydroxy-3-cyclohexene-1-carboxylate synthase (COG1165; EC 2.2.1.9): CQJ30_RS04995 (WP_108897661.1, 581 aa)
  isochorismate + 2-oxoglutarate + H(+) = 5-enolpyruvoyl-6-hydroxy-2-succinyl-cyclohex-3-ene-1-carboxylate + CO2
- MenH, 2-succinyl-6-hydroxy-2,4-cyclohexadiene-1-carboxylate synthase (COG0596; EC 4.2.99.20): CQJ30_RS00890 (WP_274541932.1, 189 aa), CQJ30_RS04990 (WP_108897660.1, 266 aa), CQJ30_RS14820 (WP_227091598.1, 281 aa)
  5-enolpyruvoyl-6-hydroxy-2-succinyl-cyclohex-3-ene-1-carboxylate = (1R,6R)-6-hydroxy-2-succinyl-cyclohexa-2,4-diene-1-carboxylate + pyruvate
- MenE/FadK, O-succinylbenzoic acid-CoA ligase (COG0318; EC 6.2.1.26): CQJ30_RS06300 (WP_108897775.1, 537 aa), CQJ30_RS07055 (WP_043988380.1, 529 aa), CQJ30_RS09025 (WP_108898008.1, 557 aa), CQJ30_RS09030 (WP_108898009.1, 537 aa), CQJ30_RS09035 (WP_108898010.1, 550 aa), CQJ30_RS09310 (WP_244910520.1, 532 aa), CQJ30_RS13385 (WP_108898402.1, 566 aa), CQJ30_RS14365 (WP_108898500.1, 500 aa), CQJ30_RS18550 (WP_108898979.1, 504 aa), CQJ30_RS18720 (WP_108899164.1, 541 aa)
  2-succinylbenzoate + ATP + CoA = 2-succinylbenzoyl-CoA + AMP + diphosphate
- MenB, 1,4-dihydroxy-2-naphthoyl-CoA synthase (COG0447; EC 4.1.3.36): CQJ30_RS14370 (WP_041844762.1, 272 aa)
  2-succinylbenzoyl-CoA + H(+) = 1,4-dihydroxy-2-naphthoyl-CoA + H2O
- FadM, 1,4-dihydroxy-2-naphthoyl-CoA hydrolase (COG0824; EC 3.1.2.28): CQJ30_RS09050 (WP_034770023.1, 135 aa), CQJ30_RS09170 (WP_034770060.1, 140 aa), CQJ30_RS13330 (WP_108898397.1, 156 aa)
  1,4-dihydroxy-2-naphthoyl-CoA + H2O = 1,4-dihydroxy-2-naphthoate + CoA + H(+)
- MenA, 1,4-dihydroxy-2-naphthoate polyprenyltransferase (COG1575; EC 2.5.1.74): CQJ30_RS08770 (WP_052480383.1, 108 aa), CQJ30_RS14375 (WP_108898501.1, 311 aa)
  an all-trans-polyprenyl diphosphate + 1,4-dihydroxy-2-naphthoate + H(+) = a 2-demethylmenaquinol + CO2 + diphosphate
- MtnN, Futalosine hydrolase (COG0775; EC 3.2.2.26): CQJ30_RS12695 (WP_034771237.1, 230 aa)
  futalosine + H2O = dehypoxanthine futalosine + hypoxanthine
Not found in this genome: MenC (COG1441), MqnA (COG1427), Add (COG1816), MqnD (COG2107)
